Organism: Vagococcus acidifermentans. Proteins placed by automatic annotation (unreviewed entries).

Sub-pathway: L-homoserine from L-aspartate
Step 1 of 3: aspartate kinase (EC 2.7.2.4). Genes: CBF27_10925 (A0A430AQ47)
  L-aspartate + ATP = 4-phospho-L-aspartate + ADP [RHEA:23776]
Step 2 of 3: aspartate-semialdehyde dehydrogenase (EC 1.2.1.11). Genes: asd (CBF27_08665, A0A430ASX7)
  L-aspartate 4-semialdehyde + phosphate + NADP(+) = 4-phospho-L-aspartate + NADPH + H(+) [RHEA:24284]
Step 3 of 3: homoserine dehydrogenase (EC 1.1.1.3). Genes: CBF27_04950 (A0A430AXU2)
  L-homoserine + NADP(+) = L-aspartate 4-semialdehyde + NADPH + H(+) [RHEA:15761]

Sub-pathway: L-methionine from L-homocysteine (MetE route)
Step 1 of 1: 5-methyltetrahydropteroyltriglutamate--homocysteine S-methyltransferase (EC 2.1.1.14). Genes: metE (CBF27_04925, A0A430AXW3)
  5-methyltetrahydropteroyltri-L-glutamate + L-homocysteine = tetrahydropteroyltri-L-glutamate + L-methionine [RHEA:21196]

Sub-pathway: O-acetyl-L-homoserine from L-homoserine
Step 1 of 1: homoserine O-acetyltransferase (EC 2.3.1.31). Genes: metAA (CBF27_06970, A0A430AVT0)
  L-homoserine + acetyl-CoA = O-acetyl-L-homoserine + CoA [RHEA:13701]

Pathway: L-methionine biosynthesis via de novo pathway (amino-acid biosynthesis) in Vagococcus acidifermentans.
